# VEGF signaling pathway - Hemicordylus capensis (graceful crag lizard)
KEGG pathway hcg04370
Organism: Hemicordylus capensis (graceful crag lizard) (Eukaryotes > Animals > Reptiles > Squamata)
The steps and any description are KEGG's general ones. This genome's genes are matched to them by orthology.
Class: Environmental Information Processing > Signal transduction

Interactions and regulation (reference wiring, genes placed by orthology)
Key: -> activation, -| inhibition, => induced expression, =| repressed expression, --- binding, -+- dissociation, ..> indirect effect, -/- lost interaction, ... state change.
VEGFB/VEGFA -> KDR
KDR -> PLCG1/PLCG2/128324958 [PLCG1]; SHC2; PTK2; PXN; CDC42; PIK3CD group (PIK3CD, PIK3CB, PIK3CA, PIK3R3, PIK3R1, PIK3R2, 128330757 [PIK3CA_B_D]); SRC
PLCG1/PLCG2/128324958 [PLCG1] -> PPP3CA group (PPP3CA, PPP3CC, PPP3CB, PPP3R1); PLA2G4A group (PLA2G4A, PLA2G4F, 128328891 [PLA2G4], 128328892 [PLA2G4], 128331637 [PLA2G4], 128335058 [PLA2G4], 128339324 [PLA2G4], 128339361 [PLA2G4], 128339410 [PLA2G4], 128340804 [PLA2G4], 128340805 [PLA2G4], 128340806 [PLA2G4], 128352414 [PLA2G4], 128352626 [PLA2G4]); NOS3 via Calcium cation
PLCG1/PLCG2/128324958 [PLCG1] -> PRKCA/PRKCB/PRKCG via Diacylglycerol
PRKCA/PRKCB/PRKCG -> RAF1
PRKCA/PRKCB/PRKCG -> SPHK2/SPHK1 (phosphorylation)
SPHK2/SPHK1 ..> HRAS group (HRAS, KRAS, NRAS, 128330371 [KRAS])
HRAS group -> RAF1
RAF1 -> MAP2K1/MAP2K2 (phosphorylation)
MAP2K1/MAP2K2 -> MAPK3/MAPK1 (phosphorylation)
MAPK3/MAPK1 -> PLA2G4A group
PPP3CA group -> NFATC2 (dephosphorylation)
NFATC2 => PTGS2
SRC -> PIK3CD group
PIK3CD group -> RAC1 group (RAC1, RAC2, RAC3, 128343025 [RAC1]); AKT2/AKT1/AKT3 via Phosphatidylinositol-3,4,5-trisphosphate
AKT2/AKT1/AKT3 -> NOS3 (phosphorylation)
AKT2/AKT1/AKT3 -| CASP9; BAD (phosphorylation)
CDC42 -> MAPK13 group (MAPK13, MAPK14, MAPK11, MAPK12)
MAPK13 group -> MAPKAPK2/MAPKAPK3 (phosphorylation)
MAPKAPK2/MAPKAPK3 -> HSPB1 (phosphorylation)

Genes
128330757: phosphatidylinositol 4,5-bisphosphate 3-kinase catalytic subunit alpha isoform-like isoform X1 [K00922; EC 2.7.1.153]
PIK3CD (128338505): phosphatidylinositol 4,5-bisphosphate 3-kinase catalytic subunit delta isoform isoform X1 [K00922; EC 2.7.1.153]
PIK3CB (128350811): phosphatidylinositol 4,5-bisphosphate 3-kinase catalytic subunit beta isoform isoform X1 [K00922; EC 2.7.1.153]
PIK3CA (128351621): phosphatidylinositol 4,5-bisphosphate 3-kinase catalytic subunit alpha isoform [K00922; EC 2.7.1.153]
128324958: 1-phosphatidylinositol 4,5-bisphosphate phosphodiesterase gamma-1-like [K01116; EC 3.1.4.11]
PLCG1 (128325331): 1-phosphatidylinositol 4,5-bisphosphate phosphodiesterase gamma-1 isoform X1 [K01116; EC 3.1.4.11]
BAD (128337066): bcl2-associated agonist of cell death [K02158]
PIK3R3 (128324386): phosphatidylinositol 3-kinase regulatory subunit gamma isoform X1 [K02649]
PIK3R1 (128344776): phosphatidylinositol 3-kinase regulatory subunit alpha isoform X1 [K02649]
PIK3R2 (128346633): phosphatidylinositol 3-kinase regulatory subunit beta isoform X1 [K02649]
PRKCA (128345840): protein kinase C alpha type isoform X1 [K02677; EC 2.7.11.13]
HRAS (128340461): GTPase HRas isoform X1 [K02833]
PPP3CA (128326702): protein phosphatase 3 catalytic subunit alpha isoform X1 [K04348; EC 3.1.3.16]
PPP3CC (128333600): serine/threonine-protein phosphatase 2B catalytic subunit gamma isoform isoform X1 [K04348; EC 3.1.3.16]
PPP3CB (128349760): serine/threonine-protein phosphatase 2B catalytic subunit beta isoform isoform X1 [K04348; EC 3.1.3.16]
RAF1 (128346700): RAF proto-oncogene serine/threonine-protein kinase isoform X1 [K04366; EC 2.7.11.1]
MAP2K1 (128334828): dual specificity mitogen-activated protein kinase kinase 1 isoform X1 [K04368; EC 2.7.12.2]
MAP2K2 (128346136): dual specificity mitogen-activated protein kinase kinase 2 isoform X1 [K04369; EC 2.7.12.2]
MAPK3 (128332006): mitogen-activated protein kinase 3 isoform X1 [K04371; EC 2.7.11.24]
MAPK1 (128337970): mitogen-activated protein kinase 1 [K04371; EC 2.7.11.24]
RAC1 (128336396): ras-related C3 botulinum toxin substrate 1 [K04392]
128343025: ras-related C3 botulinum toxin substrate 1-like [K04392]
CDC42 (128338410): cell division control protein 42 homolog isoform X1 [K04393]
CASP9 (128338453): caspase-9 [K04399; EC 3.4.22.62]
MAPK13 (128324264): mitogen-activated protein kinase 13 isoform X1 [K04441; EC 2.7.11.24]
MAPK14 (128324265): mitogen-activated protein kinase 14 isoform X1 [K04441; EC 2.7.11.24]
MAPK11 (128327546): mitogen-activated protein kinase 11 isoform X1 [K04441; EC 2.7.11.24]
MAPK12 (128327605): mitogen-activated protein kinase 12 isoform X1 [K04441; EC 2.7.11.24]
MAPKAPK2 (128324853): MAP kinase-activated protein kinase 2 [K04443; EC 2.7.11.1]
MAPKAPK3 (128345068): MAP kinase-activated protein kinase 3 [K04444; EC 2.7.11.1]
HSPB1 (128335983): heat shock protein beta-1 [K04455]
AKT2 (128332580): RAC-beta serine/threonine-protein kinase isoform X1 [K04456; EC 2.7.11.1]
AKT1 (128339275): RAC-alpha serine/threonine-protein kinase isoform X1 [K04456; EC 2.7.11.1]
AKT3 (128347312): RAC-gamma serine/threonine-protein kinase isoform X1 [K04456; EC 2.7.11.1]
SPHK2 (128329979): sphingosine kinase 2 isoform X1 [K04718; EC 2.7.1.91]
SPHK1 (128341818): sphingosine kinase 1 [K04718; EC 2.7.1.91]
KDR (128328417): vascular endothelial growth factor receptor 2 isoform X1 [K05098; EC 2.7.10.1]
VEGFB (128337546): vascular endothelial growth factor B isoform X1 [K05448]
VEGFA (128348637): vascular endothelial growth factor A isoform X1 [K05448]
SRC (128323716): proto-oncogene tyrosine-protein kinase Src isoform X1 [K05704; EC 2.7.10.2]
PTK2 (128322287): focal adhesion kinase 1 isoform X1 [K05725; EC 2.7.10.2]
PXN (128338065): paxillin [K05760]
PLCG2 (128334301): 1-phosphatidylinositol 4,5-bisphosphate phosphodiesterase gamma-2 isoform X1 [K05859; EC 3.1.4.11]
PPP3R1 (128339952): calcineurin subunit B type 1 isoform X1 [K06268]
KRAS (128325732): GTPase KRas isoform X1 [K07827]
128330371: GTPase HRas-like isoform X1 [K07827]
NRAS (128324461): GTPase NRas [K07828]
RAC2 (128326143): ras-related C3 botulinum toxin substrate 2 isoform X1 [K07860]
RAC3 (128344426): ras-related C3 botulinum toxin substrate 3 [K07861]
PTGS2 (128323529): prostaglandin G/H synthase 2 [K11987; EC 1.14.99.1]
NOS3 (128329346): nitric oxide synthase, endothelial isoform X1 [K13242; EC 1.14.13.39]
PLA2G4A (128324003): cytosolic phospholipase A2 isoform X1 [K16342; EC 3.1.1.4]
128328891: cytosolic phospholipase A2 gamma-like [K16342; EC 3.1.1.4]
128328892: cytosolic phospholipase A2 gamma-like isoform X1 [K16342; EC 3.1.1.4]
128331637: cytosolic phospholipase A2 gamma-like [K16342; EC 3.1.1.4]
PLA2G4F (128332070): cytosolic phospholipase A2 zeta isoform X1 [K16342; EC 3.1.1.4]
128335058: cytosolic phospholipase A2 delta-like [K16342; EC 3.1.1.4]
128339324: cytosolic phospholipase A2 delta-like isoform X1 [K16342; EC 3.1.1.4]
128339361: cytosolic phospholipase A2 epsilon-like [K16342; EC 3.1.1.4]
128339410: cytosolic phospholipase A2 epsilon-like isoform X1 [K16342; EC 3.1.1.4]
128340804: cytosolic phospholipase A2 epsilon-like isoform X1 [K16342; EC 3.1.1.4]
128340805: cytosolic phospholipase A2 epsilon-like isoform X1 [K16342; EC 3.1.1.4]
128340806: cytosolic phospholipase A2 epsilon-like isoform X1 [K16342; EC 3.1.1.4]
128352414: cytosolic phospholipase A2 beta-like [K16342; EC 3.1.1.4]
128352626: cytosolic phospholipase A2 epsilon-like [K16342; EC 3.1.1.4]
NFATC2 (128324779): nuclear factor of activated T-cells, cytoplasmic 2 isoform X1 [K17332]
SHC2 (128347884): SHC-transforming protein 2 [K17447]
PRKCB (128336440): protein kinase C beta type isoform X1 [K19662; EC 2.7.11.13]
PRKCG (128329341): protein kinase C gamma type isoform X1 [K19663; EC 2.7.11.13]
